Chromatin organisation > post-translational histone modification > histone lysine methylation > COMPASS histone trimethylation complex > component RBL
Vanilla planifolia, MapMan bin assignment (PLAZA 5.0)

Identifier: 12.3.3.1.2
Parent bin: Chromatin organisation > post-translational histone modification > histone lysine methylation > COMPASS histone trimethylation complex

Genes assigned to this bin (1):
- HPP92_001742
